Organism: Neogale vison. Proteins placed by automatic annotation (unreviewed entries).

Sub-pathway: pyridoxal 5'-phosphate from pyridoxal
Step 1 of 1: pyridoxal kinase (EC 2.7.1.35). Genes: PDXK (U6CQR3), ENSNVIG00000006971.1 (A0A8C7AM32)
  pyridoxal + ATP = pyridoxal 5'-phosphate + ADP + H(+) [RHEA:10224]
  pyridoxamine + ATP = pyridoxamine 5'-phosphate + ADP + H(+) [RHEA:25104]
  pyridoxine + ATP = pyridoxine 5'-phosphate + ADP + H(+) [RHEA:25108]

Sub-pathway: pyridoxal 5'-phosphate from pyridoxine 5'-phosphate
Step 1 of 1: pyridoxal 5'-phosphate synthase (EC 1.4.3.5). Genes: PNPO (A0A8C7ADP5)
  pyridoxine 5'-phosphate + O2 = pyridoxal 5'-phosphate + H2O2 [RHEA:15149]
  pyridoxamine 5'-phosphate + O2 + H2O = pyridoxal 5'-phosphate + H2O2 + NH4(+) [RHEA:15817]

Pathway: pyridoxal 5'-phosphate salvage (cofactor metabolism) in Neogale vison.
